Glycerophospholipid metabolism in Pontivivens ytuae

Class: Membrane lipid metabolism. Proteins placed by automatic annotation (unreviewed entries).

Member: glycerol-3-phosphate dehydrogenase [NAD(P)(+)] (EC 1.1.1.94); glycerol-3-phosphate dehydrogenase (NAD(+)) (EC 1.1.1.8). Genes: gpsA (I0K15_15510, A0A7S9QEE4)
  sn-glycerol 3-phosphate + NAD(+) = dihydroxyacetone phosphate + NADH + H(+) [RHEA:11092]
  sn-glycerol 3-phosphate + NADP(+) = dihydroxyacetone phosphate + NADPH + H(+) [RHEA:11096]
